Organism: Halalkalibacter okhensis. Proteins placed by automatic annotation (unreviewed entries).

Sub-pathway: L-leucine from 3-methyl-2-oxobutanoate
Step 1 of 4: 2-isopropylmalate synthase (EC 2.3.3.13). Genes: leuA (LQ50_06215, A0A0B0II66)
  3-methyl-2-oxobutanoate + acetyl-CoA + H2O = (2S)-2-isopropylmalate + CoA + H(+) [RHEA:21524]
Step 2 of 4: 3-isopropylmalate dehydratase (EC 4.2.1.33). Genes: leuC (LQ50_06205, A0A0B0IEH7), leuD (LQ50_06200, A0A0B0IJC5)
  (2R,3S)-3-isopropylmalate = (2S)-2-isopropylmalate [RHEA:32287]
Step 3 of 4: 3-isopropylmalate dehydrogenase (EC 1.1.1.85). Genes: leuB (LQ50_06210, A0A0B0ILP9)
  (2R,3S)-3-isopropylmalate + NAD(+) = 4-methyl-2-oxopentanoate + CO2 + NADH [RHEA:32271]
Step 4 of 4: branched-chain-amino-acid transaminase (EC 2.6.1.42). Genes: ilvE (LQ50_06240, A0A0B0II68)
  L-leucine + 2-oxoglutarate = 4-methyl-2-oxopentanoate + L-glutamate [RHEA:18321]
  L-isoleucine + 2-oxoglutarate = (S)-3-methyl-2-oxopentanoate + L-glutamate [RHEA:24801]
  L-valine + 2-oxoglutarate = 3-methyl-2-oxobutanoate + L-glutamate [RHEA:24813]
Step 4 of 4: branched-chain-amino-acid transaminase (EC 2.6.1.42). Genes: LQ50_09015 (A0A0B0IGK7)
  L-valine + 2-oxoglutarate = 3-methyl-2-oxobutanoate + L-glutamate [RHEA:24813]
  L-leucine + 2-oxoglutarate = 4-methyl-2-oxopentanoate + L-glutamate [RHEA:18321]
  L-isoleucine + 2-oxoglutarate = (S)-3-methyl-2-oxopentanoate + L-glutamate [RHEA:24801]

Pathway: L-leucine biosynthesis (amino-acid biosynthesis) in Halalkalibacter okhensis.
